Organism: Pedobacter steynii. Proteins placed by automatic annotation (unreviewed entries).

Sub-pathway: IMP from 5-formamido-1-(5-phospho-D-ribosyl)imidazole-4-carboxamide
Step 1 of 1: IMP cyclohydrolase (EC 3.5.4.10); phosphoribosylaminoimidazolecarboxamide formyltransferase (EC 2.1.2.3). Genes: purH (BFS30_13590, A0A1D7QHH1), purH (SAMN05421820_11786, A0A1H0L957)
  IMP + H2O = 5-formamido-1-(5-phospho-D-ribosyl)imidazole-4-carboxamide [RHEA:18445]
  (6R)-10-formyltetrahydrofolate + 5-amino-1-(5-phospho-beta-D-ribosyl)imidazole-4-carboxamide = 5-formamido-1-(5-phospho-D-ribosyl)imidazole-4-carboxamide + (6S)-5,6,7,8-tetrahydrofolate [RHEA:22192]

Sub-pathway: N(1)-(5-phospho-D-ribosyl)glycinamide from 5-phospho-alpha-D-ribose 1-diphosphate
Step 2 of 2: phosphoribosylamine--glycine ligase (EC 6.3.4.13). Genes: purD (BFS30_11330, A0A1D7QGC1), purD (SAMN05421820_110165, A0A1H0FFG7)
  5-phospho-beta-D-ribosylamine + glycine + ATP = N(1)-(5-phospho-beta-D-ribosyl)glycinamide + ADP + phosphate + H(+) [RHEA:17453]

Sub-pathway: N(2)-formyl-N(1)-(5-phospho-D-ribosyl)glycinamide from N(1)-(5-phospho-D-ribosyl)glycinamide (10-formyl THF route)
Step 1 of 1: phosphoribosylglycinamide formyltransferase 1 (EC 2.1.2.2). Genes: purN (BFS30_13595, A0A1D7QQ28), purN (SAMN05421820_11794, A0A1H0LAF6)
  N(1)-(5-phospho-beta-D-ribosyl)glycinamide + (6R)-10-formyltetrahydrofolate = N(2)-formyl-N(1)-(5-phospho-beta-D-ribosyl)glycinamide + (6S)-5,6,7,8-tetrahydrofolate + H(+) [RHEA:15053]

Sub-pathway: 5-amino-1-(5-phospho-D-ribosyl)imidazole from N(2)-formyl-N(1)-(5-phospho-D-ribosyl)glycinamide
Step 1 of 2: phosphoribosylformylglycinamidine synthase (EC 6.3.5.3). Genes: purL (BFS30_16760, A0A1D7QQ77), purL (SAMN05421820_102163, A0A1G9MYR9)
  N(2)-formyl-N(1)-(5-phospho-beta-D-ribosyl)glycinamide + L-glutamine + ATP + H2O = 2-formamido-N(1)-(5-O-phospho-beta-D-ribosyl)acetamidine + L-glutamate + ADP + phosphate + H(+) [RHEA:17129]
Step 2 of 2: phosphoribosylformylglycinamidine cyclo-ligase (EC 6.3.3.1). Genes: BFS30_16705 (A0A1D7QJ29), SAMN05421820_102146 (A0A1G9MWU9)
  2-formamido-N(1)-(5-O-phospho-beta-D-ribosyl)acetamidine + ATP = 5-amino-1-(5-phospho-beta-D-ribosyl)imidazole + ADP + phosphate + H(+) [RHEA:23032]

Sub-pathway: 5-amino-1-(5-phospho-D-ribosyl)imidazole-4-carboxylate from 5-amino-1-(5-phospho-D-ribosyl)imidazole (N5-CAIR route)
Step 1 of 2: 5-(carboxyamino)imidazole ribonucleotide synthase (EC 6.3.4.18). Genes: purK (BFS30_26405, A0A1D7QP17), purK (SAMN05421820_101412, A0A1G9JYD7)
  5-amino-1-(5-phospho-beta-D-ribosyl)imidazole + hydrogencarbonate + ATP = 5-carboxyamino-1-(5-phospho-D-ribosyl)imidazole + ADP + phosphate + 2 H(+) [RHEA:19317]
Step 2 of 2: 5-(carboxyamino)imidazole ribonucleotide mutase (EC 5.4.99.18). Genes: purE (BFS30_26410, A0A1D7QNZ0), purE (SAMN05421820_101411, A0A1G9JZA2)
  5-carboxyamino-1-(5-phospho-D-ribosyl)imidazole + H(+) = 5-amino-1-(5-phospho-D-ribosyl)imidazole-4-carboxylate [RHEA:13193]

Sub-pathway: 5-amino-1-(5-phospho-D-ribosyl)imidazole-4-carboxamide from 5-amino-1-(5-phospho-D-ribosyl)imidazole-4-carboxylate
Step 1 of 2: phosphoribosylaminoimidazolesuccinocarboxamide synthase (EC 6.3.2.6). Genes: purC (BFS30_26585, A0A1D7QP41), purC (SAMN05421820_101361, A0A1G9JST5)
  5-amino-1-(5-phospho-D-ribosyl)imidazole-4-carboxylate + L-aspartate + ATP = (2S)-2-[5-amino-1-(5-phospho-beta-D-ribosyl)imidazole-4-carboxamido]succinate + ADP + phosphate + 2 H(+) [RHEA:22628]
Step 2 of 2: adenylosuccinate lyase (EC 4.3.2.2). Genes: SAMN05421820_102487 (A0A1G9NYX6)
  N(6)-(1,2-dicarboxyethyl)-AMP = fumarate + AMP [RHEA:16853]
  (2S)-2-[5-amino-1-(5-phospho-beta-D-ribosyl)imidazole-4-carboxamido]succinate = 5-amino-1-(5-phospho-beta-D-ribosyl)imidazole-4-carboxamide + fumarate [RHEA:23920]
Step 2 of 2: adenylosuccinate lyase (EC 4.3.2.2). Genes: BFS30_17600 (A0A1D7QJH6)
  (2S)-2-[5-amino-1-(5-phospho-beta-D-ribosyl)imidazole-4-carboxamido]succinate = 5-amino-1-(5-phospho-beta-D-ribosyl)imidazole-4-carboxamide + fumarate [RHEA:23920]
  N(6)-(1,2-dicarboxyethyl)-AMP = fumarate + AMP [RHEA:16853]

Pathway: IMP biosynthesis via de novo pathway (purine metabolism) in Pedobacter steynii.
